Target: Fam149a
Organism: Rattus norvegicus (translated from human by orthology)
Evidence: text mining, prediction, high-throughput screens or automatic expansion of pathway diagrams; not curated as such by hand
Identifier: F1LUX5

Text-mined or predicted regulation:
Transcription factors without a cited paper, each regulates transcription of Fam149a: A0A8I5ZMQ8, Foxa1, Gata2, Mitf, Tfap2c [PAZAR, DoRothEA confidence D]